A KEGG organism pathway
Organism: Thermospira aquatica (Prokaryotes > Bacteria > Spirochaetota > Thermospira)
Derived from the reference map by orthology, which does not show that the pathway is active here.
Only part of this genome's gene assignments is listed here.

Reaction sequence 1 (genes listed for only part of it)
Step 1: Tetrahydrofolate <=> 5,10-Methylenetetrahydrofolate. 5,10-Methylenetetrahydrofolate + Glycine + H2O <=> Tetrahydrofolate + L-Serine (R00945, EC 2.1.2.1). Catalysed by glycine hydroxymethyltransferase: KDW03_09970.
Step 2: 5,10-Methylenetetrahydrofolate <=> 5,10-Methenyltetrahydrofolate. 5,10-Methylenetetrahydrofolate + NADP+ <=> 5,10-Methenyltetrahydrofolate + NADPH (R01220, EC 1.5.1.5). Catalysed by methylenetetrahydrofolate dehydrogenase (NADP+) / methenyltetrahydrofolate cyclohydrolase: folD (KDW03_02285).
Step 3: 5,10-Methenyltetrahydrofolate <=> 10-Formyltetrahydrofolate. 5,10-Methenyltetrahydrofolate + H2O <=> 10-Formyltetrahydrofolate + H+ (R01655, EC 3.5.4.9). Catalysed by methylenetetrahydrofolate dehydrogenase (NADP+) / methenyltetrahydrofolate cyclohydrolase: folD.
Step 4: 10-Formyltetrahydrofolate <=> Tetrahydrofolate. Reaction R00943.

Reaction sequence 2 (genes listed for only part of it)
Step 1: L-Methionine => S-Adenosyl-L-methionine. Orthophosphate + Diphosphate + S-Adenosyl-L-methionine <=> ATP + L-Methionine + H2O (R00177, EC 2.5.1.6). Catalysed by S-adenosylmethionine synthetase: metK (KDW03_11880).
Step 2: S-Adenosyl-L-methionine => S-Adenosyl-L-homocysteine. Reaction R04858.
Step 3: S-Adenosyl-L-homocysteine => L-Homocysteine. S-Adenosyl-L-homocysteine + H2O <=> Adenosine + L-Homocysteine (R00192, EC 3.13.2.1). Catalysed by adenosylhomocysteinase: KDW03_05315.
Step 4: L-Serine + L-Homocysteine => L-Cystathionine. Reaction R01290.

Further reactions
- 5-Methyltetrahydrofolate <=> Tetrahydrofolate. 5-Methyltetrahydrofolate + L-Homocysteine <=> Tetrahydrofolate + L-Methionine (R00946, EC 2.1.1.13). Catalysed by 5-methyltetrahydrofolate--homocysteine methyltransferase: KDW03_03235.
- 5,10-Methylenetetrahydrofolate <=> Tetrahydrofolate. 5,10-Methylenetetrahydrofolate + dUMP + NADPH + H+ <=> Tetrahydrofolate + dTMP + NADP+ (R06613, EC 2.1.1.148). Catalysed by thymidylate synthase (FAD): thyX (KDW03_06505).
- Folinic acid => 5,10-Methenyltetrahydrofolate. ATP + Folinic acid + H+ <=> ADP + Orthophosphate + 5,10-Methenyltetrahydrofolate (R02301, EC 6.3.3.2). Catalysed by 5-formyltetrahydrofolate cyclo-ligase: KDW03_01775.
- 5,10-Methenyltetrahydrofolate => Tetrahydrofolate. 5'-Phosphoribosylglycinamide + 5,10-Methenyltetrahydrofolate + H2O <=> 5'-Phosphoribosyl-N-formylglycinamide + Tetrahydrofolate (R04326, EC 2.1.2.2). Catalysed by phosphoribosylglycinamide formyltransferase 1: KDW03_00810.
- 10-Formyltetrahydrofolate => Tetrahydrofolate. 10-Formyltetrahydrofolate + H2O <=> Formate + Tetrahydrofolate (R00944, EC 3.5.1.10). Catalysed by formyltetrahydrofolate deformylase: purU (KDW03_08505).
- 10-Formyltetrahydrofolate <=> Tetrahydrofolate. 10-Formyltetrahydrofolate + 5'-Phosphoribosylglycinamide <=> Tetrahydrofolate + 5'-Phosphoribosyl-N-formylglycinamide (R04325, EC 2.1.2.2). Catalysed by phosphoribosylglycinamide formyltransferase 1: KDW03_00810.
- 10-Formyltetrahydrofolate <=> Tetrahydrofolate. 10-Formyltetrahydrofolate + 1-(5'-Phosphoribosyl)-5-amino-4-imidazolecarboxamide <=> Tetrahydrofolate + 1-(5'-Phosphoribosyl)-5-formamido-4-imidazolecarboxamide (R04560, EC 2.1.2.3). Catalysed by phosphoribosylaminoimidazolecarboxamide formyltransferase / IMP cyclohydrolase: purH (KDW03_10980).

Name of this pathway: One carbon pool by folate - Thermospira aquatica
KEGG pathway taqu00670
Class: Metabolism > Metabolism of cofactors and vitamins
